Pathway: Exopolysaccharide biosynthesis - Marivirga tractuosa
KEGG pathway mtt00543
Organism: Marivirga tractuosa (Prokaryotes > Bacteria > Bacteroidota > Marivirga)
Derived from the reference map by orthology, which does not show that the pathway is active here.
Class: Metabolism > Glycan biosynthesis and metabolism

Extracellular polysaccharides or exopolysaccharides (EPS) are diverse macromolecules synthesized by microorganisms and secreted into the surrounding environment. Major parts of biofilms for bacterial communities are formed by exopolysaccharides, such as colonic acid, alginate, Psl polysaccharide, poly-N-acetyl-glucosamine and vibrio polysaccharide. Other examples of EPSs include amylovoran and stewartan in plant-pathogenic bacteria, as well as industrially used xanthan.

Genes:
Ftrac_2655: Glycosyl transferase, family 4, conserved region [K02851; EC 2.7.8.33, 2.7.8.35]
Ftrac_0596: membrane bound O-acyl transferase MBOAT family protein [K19294]
Ftrac_0044: Serine O-acetyltransferase [K00640; EC 2.3.1.30]
